Pyrimidine synthesis in Blastococcus massiliensis AP3
Subsystem of AGORA2 Blastococcus massiliensis AP3, a genome-scale metabolic model of Blastococcus massiliensis AP3, version 2.01. It holds 13 reactions and 16 genes.

1. Carbamoyl-Phosphate Synthase (Glutamine-Hydrolysing), EC 6.3.5.5
   2 ATP + L-glutamine + H2O + Bicarbonate => 2 ADP + Carbamoyl phosphate + L-glutamate + 2 H+ + phosphate  (cytosol)
   Genes: g.208017.CDS.2258

2. aspartate carbamoyltransferase, EC 2.1.3.2
   L-aspartate + Carbamoyl phosphate => N-Carbamoyl-L-aspartate + H+ + phosphate  (cytosol)
   Genes: g.208017.CDS.240

3. Dihydroorotase, EC 3.5.2.3
   (S)-dihydroorotate + H2O <=> N-Carbamoyl-L-aspartate + H+  (cytosol)
   Genes: g.208017.CDS.876

4. CTP Synthase (Glutamine), EC 6.3.4.2
   ATP + L-glutamine + H2O + UTP => ADP + CTP + L-glutamate + 2 H+ + phosphate  (cytosol)
   Genes: g.208017.CDS.2258 or g.208017.CDS.454

5. dihydoorotic acid dehydrogenase (quinone8), EC 1.3.5.2
   (S)-dihydroorotate + Ubiquinone-8 => Orotate + Ubiquinol-8  (cytosol)
   Genes: g.208017.CDS.600 and g.208017.CDS.927

6. Orotidine-5-phosphate pyrophosphate phosphoribosyltransferase, EC 2.4.2.10
   Orotate + 5-Phospho-alpha-D-ribose 1-diphosphate => Orotidine 5-phosphate + Diphosphate  (cytosol)
   Genes: g.208017.CDS.2726 or g.208017.CDS.2353

7. Orotidine-5-Phosphate Decarboxylase, EC 4.1.1.23
   H+ + Orotidine 5-phosphate => CO2 + UMP  (cytosol)
   Genes: g.208017.CDS.714

8. dihydroorotic acid (menaquinone-8), EC 1.3.5.2
   (S)-dihydroorotate + Menaquinone 8 => Menaquinol 8 + Orotate  (cytosol)
   Genes: g.208017.CDS.600 and g.208017.CDS.927

9. thymidine kinase GTPThymidine, EC 2.7.1.21
   GTP + Thymidine => dTMP + GDP + H+  (cytosol)

10. Uridine Kinase (ATP:Uridine), EC 2.7.1.213, 2.7.1.48
   ATP + Uridine => ADP + H+ + UMP  (cytosol)
   Genes: g.208017.CDS.3501 or g.208017.CDS.1052 or g.208017.CDS.942

11. uridine kinase (GTP:Uridine), EC 2.7.1.48
   GTP + Uridine => GDP + H+ + UMP  (cytosol)
   Genes: g.208017.CDS.942 or g.208017.CDS.1052 or g.208017.CDS.3501

12. uridine kinase (ITP:Uridine), EC 2.7.1.48
   ITP(3-) + Uridine => H+ + IDP(3-) + UMP  (cytosol)
   Genes: g.208017.CDS.3501 or g.208017.CDS.942 or g.208017.CDS.1052

13. yUMP synthetase, EC 4.2.1.70
   alpha-D-Ribose 5-phosphate + uracil <=> H2O + Pseudouridine 5-phosphate  (cytosol)
   Genes: (g.208017.CDS.1892 and g.208017.CDS.2997) or unknown genes and g.208017.CDS.197 and g.208017.CDS.2052 and unknown gene)